EMBL GEMs Bartonella henselae str Houston 1: Purine and Pyrimidine Biosynthesis
Organism: Bartonella henselae str Houston 1
24 reactions and 22 genes.
The model file names no subsystems; reactions are grouped by the subsystem or pathway that their identifiers have in BiGG, VMH, KEGG or MetaCyc, so a group may be only a fragment of its pathway.

1. Adenylosuccinate synthase, EC 6.3.4.4
   L-Aspartate + GTP + IMP -> N6-(1,2-Dicarboxyethyl)-AMP + GDP + 2 H+ + Phosphate  (cytosol)
   Genes: K8O99_RS01100 [WP_011180316_1]

2. Adenylsuccinate lyase, EC 4.3.2.2
   N6-(1,2-Dicarboxyethyl)-AMP <-> AMP + Fumarate  (cytosol)
   Genes: purB [WP_011180840_1]

3. Adenylosuccinate lyase, EC 4.3.2.2
   (S)-2-[5-Amino-1-(5-phospho-D-ribosyl)imidazole-4-carboxamido]succinate <-> 5-Amino-1-(5-Phospho-D-ribosyl)imidazole-4-carboxamide + Fumarate  (cytosol)
   Genes: purB [WP_011180840_1]

4. Phosphoribosylaminoimidazolecarboxamide formyltransferase, EC 2.1.2.3
   10-Formyltetrahydrofolate + 5-Amino-1-(5-Phospho-D-ribosyl)imidazole-4-carboxamide <-> 5-Formamido-1-(5-phospho-D-ribosyl)imidazole-4-carboxamide + 5,6,7,8-Tetrahydrofolate  (cytosol)
   Genes: purH [WP_011181360_1]

5. IMP cyclohydrolase, EC 3.5.4.10
   H2O + IMP <-> 5-Formamido-1-(5-phospho-D-ribosyl)imidazole-4-carboxamide  (cytosol)
   Genes: purH [WP_011181360_1]

6. Phosphoribosylglycinamide formyltransferase, EC 2.1.2.2
   10-Formyltetrahydrofolate + N1-(5-Phospho-D-ribosyl)glycinamide <-> N2-Formyl-N1-(5-phospho-D-ribosyl)glycinamide + H+ + 5,6,7,8-Tetrahydrofolate  (cytosol)
   Genes: purN [WP_011180832_1]

7. Phosphoribosylformylglycinamidine synthase, EC 6.3.5.3
   ATP + N2-Formyl-N1-(5-phospho-D-ribosyl)glycinamide + L-Glutamine + H2O -> ADP + 2-(Formamido)-N1-(5-phospho-D-ribosyl)acetamidine + L-Glutamate + H+ + Phosphate  (cytosol)
   Genes: purQ [WP_011180844_1] or purL [WP_011180845_1]

8. Phosphoribosylaminoimidazole synthase, EC 6.3.3.1
   ATP + 2-(Formamido)-N1-(5-phospho-D-ribosyl)acetamidine -> ADP + 5-amino-1-(5-phospho-D-ribosyl)imidazole + 2 H+ + Phosphate  (cytosol)
   Genes: purM [WP_011180831_1]

9. Phosphoribosylaminoimidazole carboxylase, EC 6.3.4.18
   5-amino-1-(5-phospho-D-ribosyl)imidazole + ATP + Bicarbonate -> 5-phosphoribosyl-5-carboxyaminoimidazole + ADP + H+ + Phosphate  (cytosol)
   Genes: WP_011181204.1

10. Phosphoribosylaminoimidazole carboxylase (mutase rxn), EC 5.4.99.18
   5-amino-1-(5-phospho-D-ribosyl)imidazole-4-carboxylate <-> 5-phosphoribosyl-5-carboxyaminoimidazole  (cytosol)
   Genes: purE [WP_011181203_1]

11. Aspartate carbamoyltransferase, EC 2.1.3.2
   L-Aspartate + Carbamoyl phosphate -> N-Carbamoyl-L-aspartate + H+ + Phosphate  (cytosol)
   Genes: K8O99_RS03555 [WP_011180715_1]

12. Dihydroorotase, EC 3.5.2.3
   (S)-Dihydroorotate + H2O <-> N-Carbamoyl-L-aspartate + H+  (cytosol)
   Genes: K8O99_RS01790 [WP_011180447_1] or K8O99_RS03560 [WP_011180714_1]

13. CTP synthase (glutamine), EC 6.3.4.2
   ATP + L-Glutamine + H2O + UTP -> ADP + CTP + L-Glutamate + 2 H+ + Phosphate  (cytosol)
   Genes: K8O99_RS02070 [WP_011180499_1]

14. Dihydoorotic acid dehydrogenase (quinone8)
   (S)-Dihydroorotate + Ubiquinone-8 -> Orotate + Ubiquinol-8  (cytosol)
   Genes: K8O99_RS01145 [WP_011180324_1]

15. Orotate phosphoribosyltransferase, EC 2.4.2.10
   Orotidine 5'-phosphate + Diphosphate <-> Orotate + 5-Phospho-alpha-D-ribose 1-diphosphate  (cytosol)
   Genes: pyrE [WP_011180436_1]

16. Glutamine phosphoribosyldiphosphate amidotransferase, EC 2.4.2.14
   L-Glutamine + H2O + 5-Phospho-alpha-D-ribose 1-diphosphate -> L-Glutamate + Diphosphate + 5-Phospho-beta-D-ribosylamine  (cytosol)
   Genes: purF [WP_034447399_1]

17. Phosphoribosylglycinamide synthase, EC 6.3.4.13
   ATP + Glycine + 5-Phospho-beta-D-ribosylamine <-> ADP + N1-(5-Phospho-D-ribosyl)glycinamide + H+ + Phosphate  (cytosol)
   Genes: purD [WP_011180360_1] or purM [WP_011180831_1]

18. Dihydroorotic acid (menaquinone-8)
   (S)-Dihydroorotate + Menaquinone 8 -> Menaquinol 8 + Orotate  (cytosol)
   Genes: K8O99_RS01145 [WP_011180324_1]

19. Dihydoorotic acid dehydrogenase  irreversible, EC 1.3.99.11
   (S)-Dihydroorotate + O2 -> Hydrogen peroxide + Orotate  (cytosol)
   Genes: K8O99_RS01145 [WP_011180324_1]

20. IMP dehydrogenase, EC 1.1.1.205
   H2O + IMP + NAD+ -> H+ + NADH + Xanthosine 5'-phosphate  (cytosol)
   Genes: guaB [WP_011180132_1]

21. GMP synthase, EC 6.3.5.2
   ATP + Ammonium + Xanthosine 5'-phosphate -> AMP + GMP + 2 H+ + Diphosphate  (cytosol)
   Genes: guaA [WP_011180134_1] or K8O99_RS07185 [WP_011181371_1]

22. GMP synthase, EC 6.3.5.2
   ATP + L-Glutamine + H2O + Xanthosine 5'-phosphate -> AMP + L-Glutamate + GMP + 2 H+ + Diphosphate  (cytosol)
   Genes: guaA [WP_011180134_1] or K8O99_RS07185 [WP_011181371_1]

23. Orotidine-5'-phosphate decarboxylase, EC 4.1.1.23
   H+ + Orotidine 5'-phosphate -> CO2 + UMP  (cytosol)
   Genes: pyrF [WP_011181159_1]

24. Phosphoribosylaminoimidazolesuccinocarboxamide synthase, EC 6.3.2.6
   5-amino-1-(5-phospho-D-ribosyl)imidazole-4-carboxylate + L-Aspartate + ATP -> (S)-2-[5-Amino-1-(5-phospho-D-ribosyl)imidazole-4-carboxamido]succinate + ADP + H+ + Phosphate  (cytosol)
   Genes: purC [WP_011180842_1]